# Protein modification > S-glutathionylation

Organism: Setaria italica
Source: MapMan bin assignment (PLAZA 5.0)

Protein modification > S-glutathionylation > glutaredoxin (23):
Seita.1G171300, Seita.1G236000, Seita.1G253200, Seita.2G032500, Seita.3G112700, Seita.3G146500, Seita.3G344000, Seita.3G344100, Seita.3G344200, Seita.3G344300, Seita.3G344500, Seita.4G190300, Seita.5G137500, Seita.5G166900, Seita.5G167100, Seita.5G263500, Seita.5G444500, Seita.6G254400, Seita.7G077200, Seita.7G161200, Seita.8G219700, Seita.8G219800, Seita.8G219900

Identifier: 18.8
Parent bin: Protein modification
Child terms with annotated genes: Protein modification > S-glutathionylation > glutaredoxin (23)
